Multi-process regulation > ppGpp (hyperphosphorylated guanylate) signalling > ppGpp hydrolase (RSH1)
Petunia axillaris, MapMan bin assignment (PLAZA 5.0)

Identifier: 27.13.3
Parent bin: Multi-process regulation > ppGpp (hyperphosphorylated guanylate) signalling

Genes assigned to this bin (1):
- Peaxi162Scf00001g03514
